Pathway: Polyketide sugar unit biosynthesis - Grimontia hollisae
KEGG pathway gho00523
Organism: Grimontia hollisae (Prokaryotes > Bacteria > other Gammaproteobacteria > Grimontia)
Derived from the reference map by orthology, which does not show that the pathway is active here.
Class: Metabolism > Metabolism of terpenoids and polyketides

[dTDP-L-Rha biosynthesis, Glc-1P => dTDP-L-Rha (module M00793, complete in this genome)]
Step 1: D-Glucose 1-phosphate => dTDP-glucose. dTTP + D-Glucose 1-phosphate <=> Diphosphate + dTDP-glucose (R02328, EC 2.7.7.24). Catalysed by glucose-1-phosphate thymidylyltransferase: rfbA (AL542_17455).
Step 2: dTDP-glucose => dTDP-4-oxo-6-deoxy-D-glucose. dTDP-glucose <=> dTDP-4-oxo-6-deoxy-D-glucose + H2O (R06513, EC 4.2.1.46). Catalysed by dTDP-glucose 4,6-dehydratase: rfbB (AL542_17440).
Step 3: dTDP-4-oxo-6-deoxy-D-glucose <=> dTDP-4-dehydro-beta-L-rhamnose (R06514, EC 5.1.3.13). Catalysed by dTDP-4-dehydrorhamnose 3,5-epimerase: rfbC (AL542_17450).
Step 4: dTDP-4-dehydro-beta-L-rhamnose => dTDP-L-rhamnose. dTDP-L-rhamnose + NADP+ <=> dTDP-4-dehydro-beta-L-rhamnose + NADPH + H+ (R02777, EC 1.1.1.133). Catalysed by dTDP-4-dehydrorhamnose reductase: rfbD (AL542_17445).

[Modules complete in this genome]
* dTDP-L-Rha biosynthesis, Glc-1P => dTDP-L-Rha (M00793)
